Pathway: O-Antigen nucleotide sugar biosynthesis - Edaphobacter sp. 12200R-103
KEGG pathway eda00541
Organism: Edaphobacter sp. 12200R-103 (Prokaryotes > Bacteria > Acidobacteriota > Edaphobacter)
Genes are placed on KEGG's reference pathway by orthology. The organism may not use every step.
Class: Metabolism > Glycan biosynthesis and metabolism

## ADP-LDmanHep biosynthesis, sedoheptulose-7P => ADP-LDmanHep (module M00064, complete in this genome)
1. Sedoheptulose 7-phosphate <=> D-glycero-beta-D-manno-Heptose 7-phosphate (R05645, EC 5.3.1.28). Catalysed by D-sedoheptulose 7-phosphate isomerase: GWR55_07740.
2. D-glycero-beta-D-manno-Heptose 7-phosphate => D-glycero-beta-D-manno-Heptose 1,7-bisphosphate. ATP + D-glycero-beta-D-manno-Heptose 7-phosphate <=> ADP + D-glycero-beta-D-manno-Heptose 1,7-bisphosphate (R05646, EC 2.7.1.167). Catalysed by D-beta-D-heptose 7-phosphate kinase / D-beta-D-heptose 1-phosphate adenosyltransferase: hldE (GWR55_05135).
3. D-glycero-beta-D-manno-Heptose 1,7-bisphosphate => D-glycero-beta-D-manno-Heptose 1-phosphate. D-glycero-beta-D-manno-Heptose 1,7-bisphosphate + H2O <=> D-glycero-beta-D-manno-Heptose 1-phosphate + Orthophosphate (R05647, EC 3.1.3.82). Catalysed by D-glycero-D-manno-heptose 1,7-bisphosphate phosphatase: GWR55_15495.
4. D-glycero-beta-D-manno-Heptose 1-phosphate => ADP-D-glycero-beta-D-manno-heptose. ATP + D-glycero-beta-D-manno-Heptose 1-phosphate <=> Diphosphate + ADP-D-glycero-beta-D-manno-heptose (R05644, EC 2.7.7.70). Catalysed by D-beta-D-heptose 7-phosphate kinase / D-beta-D-heptose 1-phosphate adenosyltransferase: hldE.
5. ADP-D-glycero-beta-D-manno-heptose <=> ADP-L-glycero-beta-D-manno-heptose (R05176, EC 5.1.3.20). Catalysed by ADP-L-glycero-D-manno-heptose 6-epimerase: rfaD (GWR55_05140).

## CMP-KDO biosynthesis, ribulose-5P => CMP-KDO (module M00063, complete in this genome)
1. D-Ribulose 5-phosphate <=> D-Arabinose 5-phosphate. D-Arabinose 5-phosphate <=> D-Ribulose 5-phosphate (R01530, EC 5.3.1.13). Catalysed by arabinose-5-phosphate isomerase: GWR55_06670.
2. D-Arabinose 5-phosphate => 3-Deoxy-D-manno-octulosonate 8-phosphate. 3-Deoxy-D-manno-octulosonate 8-phosphate + Orthophosphate <=> Phosphoenolpyruvate + D-Arabinose 5-phosphate + H2O (R03254, EC 2.5.1.55). Catalysed by 2-dehydro-3-deoxyphosphooctonate aldolase (KDO 8-P synthase): kdsA (GWR55_09925).
3. 3-Deoxy-D-manno-octulosonate 8-phosphate => 3-Deoxy-D-manno-octulosonate. 3-Deoxy-D-manno-octulosonate 8-phosphate + H2O <=> 3-Deoxy-D-manno-octulosonate + Orthophosphate (R03350, EC 3.1.3.45). Catalysed by 3-deoxy-D-manno-octulosonate 8-phosphate phosphatase (KDO 8-P phosphatase): GWR55_17855.
4. 3-Deoxy-D-manno-octulosonate => CMP-3-deoxy-D-manno-octulosonate. CTP + 3-Deoxy-D-manno-octulosonate <=> Diphosphate + CMP-3-deoxy-D-manno-octulosonate (R03351, EC 2.7.7.38). Catalysed by 3-deoxy-manno-octulosonate cytidylyltransferase (CMP-KDO synthetase): kdsB (GWR55_17640).

## dTDP-L-Rha biosynthesis, Glc-1P => dTDP-L-Rha (module M00793, complete in this genome)
1. D-Glucose 1-phosphate => dTDP-glucose. dTTP + D-Glucose 1-phosphate <=> Diphosphate + dTDP-glucose (R02328, EC 2.7.7.24). Catalysed by glucose-1-phosphate thymidylyltransferase: rfbA (GWR55_15480).
2. dTDP-glucose => dTDP-4-oxo-6-deoxy-D-glucose. dTDP-glucose <=> dTDP-4-oxo-6-deoxy-D-glucose + H2O (R06513, EC 4.2.1.46). Catalysed by dTDP-glucose 4,6-dehydratase: GWR55_05325, rfbB (GWR55_15475).
3. dTDP-4-oxo-6-deoxy-D-glucose <=> dTDP-4-dehydro-beta-L-rhamnose (R06514, EC 5.1.3.13). Catalysed by dTDP-4-dehydrorhamnose 3,5-epimerase: rfbC (GWR55_15500).
4. dTDP-4-dehydro-beta-L-rhamnose => dTDP-L-rhamnose. dTDP-L-rhamnose + NADP+ <=> dTDP-4-dehydro-beta-L-rhamnose + NADPH + H+ (R02777, EC 1.1.1.133). Catalysed by dTDP-4-dehydrorhamnose reductase: rfbD (GWR55_15485).

## GDP-L-Fuc biosynthesis, GDP-Man => GDP-L-Fuc (module M01016, complete in this genome)
1. GDP-mannose => GDP-4-dehydro-6-deoxy-D-mannose. GDP-mannose <=> GDP-4-dehydro-6-deoxy-D-mannose + H2O (R00888, EC 4.2.1.47). Catalysed by GDPmannose 4,6-dehydratase: gmd (GWR55_05710).
2. GDP-4-dehydro-6-deoxy-D-mannose => GDP-L-fucose. GDP-L-fucose + NADP+ <=> GDP-4-dehydro-6-deoxy-D-mannose + NADPH + H+ (R05692, EC 1.1.1.271). Catalysed by GDP-L-fucose synthase: GWR55_05705.

## CDP-Abe biosynthesis, Glc-1P => CDP-Abe (module M01030, partly present)
1. D-Glucose 1-phosphate <=> CDP-glucose. CTP + D-Glucose 1-phosphate <=> Diphosphate + CDP-glucose (R00956, EC 2.7.7.33). Catalysed by glucose-1-phosphate cytidylyltransferase: rfbF (GWR55_15555).
2. CDP-glucose => CDP-4-dehydro-6-deoxy-D-glucose. CDP-glucose <=> CDP-4-dehydro-6-deoxy-D-glucose + H2O (R02426, EC 4.2.1.45). Catalysed by CDP-glucose 4,6-dehydratase: rfbG (GWR55_15550).
3. CDP-4-dehydro-6-deoxy-D-glucose => CDP-4-dehydro-3,6-dideoxy-D-glucose. CDP-4-dehydro-3,6-dideoxy-D-glucose + NAD+ + H2O <=> CDP-4-dehydro-6-deoxy-D-glucose + NADH + H+ (R03391, EC 1.17.1.1). Catalysed by CDP-4-dehydro-6-deoxyglucose reductase, E1: rfbH (GWR55_15545). Alternatively: CDP-4-dehydro-3,6-dideoxy-D-glucose + NADP+ + H2O <=> CDP-4-dehydro-6-deoxy-D-glucose + NADPH + H+ (R03392, EC 1.17.1.1). Catalysed by CDP-4-dehydro-6-deoxyglucose reductase, E1: rfbH.
4. CDP-4-dehydro-3,6-dideoxy-D-glucose => CDP-abequose. Reaction R08711. No gene is listed for this step.

## GDP-DDmanHep biosynthesis, sedoheptulose-7P => GDP-DDmanHep (module M01028, partly present)
1. Sedoheptulose 7-phosphate <=> D-glycero-alpha-D-manno-Heptose 7-phosphate (R09769, EC 5.3.1.28). Catalysed by D-sedoheptulose 7-phosphate isomerase: GWR55_07740.
2. D-glycero-alpha-D-manno-Heptose 7-phosphate => D-glycero-alpha-D-manno-Heptose 1,7-bisphosphate. Reaction R09770. No gene is listed for this step.
3. D-glycero-alpha-D-manno-Heptose 1,7-bisphosphate => D-glycero-alpha-D-manno-Heptose 1-phosphate. D-glycero-alpha-D-manno-Heptose 1,7-bisphosphate + H2O <=> D-glycero-alpha-D-manno-Heptose 1-phosphate + Orthophosphate (R09771, EC 3.1.3.83). Catalysed by D-glycero-D-manno-heptose 1,7-bisphosphate phosphatase: GWR55_15495.
4. D-glycero-alpha-D-manno-Heptose 1-phosphate => GDP-D-glycero-alpha-D-manno-heptose. Reaction R09772. No gene is listed for this step.

## Further reactions
- UDP-glucose => UDP-glucuronate. UDP-glucose + H2O + 2 NAD+ <=> UDP-glucuronate + 2 NADH + 2 H+ (R00286, EC 1.1.1.22). Catalysed by UDPglucose 6-dehydrogenase: GWR55_05330.
- N-Acetyl-D-mannosamine => N-Acetyl-D-mannosamine 6-phosphate. ATP + N-Acetyl-D-mannosamine <=> ADP + N-Acetyl-D-mannosamine 6-phosphate (R02705, EC 2.7.1.60). Catalysed by N-acetylmannosamine-6-phosphate 2-epimerase / N-acetylmannosamine kinase: GWR55_15345.
- UDP-N-acetyl-alpha-D-glucosamine => UDP-N-acetyl-2-amino-2-deoxy-D-glucuronate. UDP-N-acetyl-alpha-D-glucosamine + 2 NAD+ + H2O <=> UDP-N-acetyl-2-amino-2-deoxy-D-glucuronate + 2 NADH + 2 H+ (R00421, EC 1.1.1.136). Catalysed by UDP-N-acetyl-D-glucosamine dehydrogenase: GWR55_14515.
- D-Mannose 1-phosphate <=> GDP-mannose. GTP + D-Mannose 1-phosphate <=> Diphosphate + GDP-mannose (R00885, EC 2.7.7.13). Catalysed by mannose-1-phosphate guanylyltransferase: GWR55_10210.
- D-Glucose 1-phosphate <=> UDP-glucose. UTP + D-Glucose 1-phosphate <=> Diphosphate + UDP-glucose (R00289, EC 2.7.7.9). Catalysed by UTP--glucose-1-phosphate uridylyltransferase: galU (GWR55_12485).
- N-Acetyl-alpha-D-glucosamine 1-phosphate => UDP-N-acetyl-alpha-D-glucosamine. UTP + N-Acetyl-alpha-D-glucosamine 1-phosphate <=> Diphosphate + UDP-N-acetyl-alpha-D-glucosamine (R00416, EC 2.7.7.23). Catalysed by bifunctional UDP-N-acetylglucosamine pyrophosphorylase / glucosamine-1-phosphate N-acetyltransferase: glmU (GWR55_05885).

## Modules complete in this genome
- CMP-KDO biosynthesis, ribulose-5P => CMP-KDO (M00063)
- ADP-LDmanHep biosynthesis, sedoheptulose-7P => ADP-LDmanHep (M00064)
- dTDP-L-Rha biosynthesis, Glc-1P => dTDP-L-Rha (M00793)
- GDP-L-Fuc biosynthesis, GDP-Man => GDP-L-Fuc (M01016)
